Pyridoxine 5'-phosphate biosynthesis in Agrobacterium tomkonis CFBP 6623

Class: Cofactor biosynthesis. Proteins placed by automatic annotation (unreviewed entries).

Sub-pathway: pyridoxine 5'-phosphate from D-erythrose 4-phosphate
Step 4 of 5: 4-hydroxythreonine-4-phosphate dehydrogenase (EC 1.1.1.262). Genes: pdxA (AGR3A_Cc280059, A0A1S7PQR7)
  4-(phosphooxy)-L-threonine + NAD(+) = 3-amino-2-oxopropyl phosphate + CO2 + NADH [RHEA:32275]
Step 5 of 5: pyridoxine 5'-phosphate synthase (EC 2.6.99.2). Genes: pdxJ (AGR3A_Cc170120, A0A1S7NV26)
  3-amino-2-oxopropyl phosphate + 1-deoxy-D-xylulose 5-phosphate = pyridoxine 5'-phosphate + phosphate + 2 H2O + H(+) [RHEA:15265]
